AMP biosynthesis via de novo pathway in Vibrio albus

Class: Purine metabolism. Proteins placed by automatic annotation (unreviewed entries).

Sub-pathway: AMP from IMP
Step 1 of 2: adenylosuccinate synthase (EC 6.3.4.4). Genes: purA (DI392_12730, A0A2U3B8M1)
  IMP + L-aspartate + GTP = N(6)-(1,2-dicarboxyethyl)-AMP + GDP + phosphate + 2 H(+) [RHEA:15753]
Step 2 of 2: adenylosuccinate lyase (EC 4.3.2.2). Genes: DI392_01185 (A0A2U3BDR8)
  N(6)-(1,2-dicarboxyethyl)-AMP = fumarate + AMP [RHEA:16853]
  (2S)-2-[5-amino-1-(5-phospho-beta-D-ribosyl)imidazole-4-carboxamido]succinate = 5-amino-1-(5-phospho-beta-D-ribosyl)imidazole-4-carboxamide + fumarate [RHEA:23920]
